AGORA2 Escherichia coli ERR2221318: Tyrosine metabolism
Organism: Escherichia coli ERR2221318
4 reactions and 5 genes.

- Nicotinamide adenine dinucleotide + Prephenate => 3-(4-hydroxyphenyl)pyruvate + Carbon dioxide + Nicotinamide adenine dinucleotide - reduced in the cytosol. prephenate dehydrogenase (EC 1.3.1.12), encoded by ERR2221318.contigs.RAST.CDS.364.
- 3-(4-hydroxyphenyl)pyruvate + O2 => Carbon dioxide + homogentisate in the cytosol. 4-Hydroxyphenylpyruvate:Oxygen Oxidoreductase (EC 1.13.11.27), encoded by ERR2221318.contigs.RAST.CDS.2234.
- 2-Oxoglutarate + L-tyrosine <=> 3-(4-hydroxyphenyl)pyruvate + L-glutamate in the cytosol. Tyrosine Transaminase (EC 2.6.1.1, 2.6.1.5, 2.6.1.57, 2.6.1.9), encoded by ERR2221318.contigs.RAST.CDS.3739 or ERR2221318.contigs.RAST.CDS.634 or (unknown gene and ERR2221318.contigs.RAST.CDS.893).
- Nicotinamide adenine dinucleotide phosphate + Prephenate => 3-(4-hydroxyphenyl)pyruvate + Carbon dioxide + Nicotinamide adenine dinucleotide phosphate - reduced in the cytosol. PrephenateNADP+ oxidoreductase(decarboxylating) (EC 1.3.1.13), encoded by ERR2221318.contigs.RAST.CDS.364.